Menaquinone biosynthesis in Mycobacterium asiaticum

Class: Quinol/quinone metabolism. Proteins placed by automatic annotation (unreviewed entries).

Sub-pathway: menaquinol from 1,4-dihydroxy-2-naphthoate
Step 2 of 2: demethylmenaquinone methyltransferase (EC 2.1.1.163). Genes: menG (A5636_07430, A0A1A3MY66)
  a 2-demethylmenaquinol + S-adenosyl-L-methionine = a menaquinol + S-adenosyl-L-homocysteine + H(+) [RHEA:42640]

Not placed at a step:
Member: o-succinylbenzoate synthase (EC 4.2.1.113). Genes: menC (A5636_07170, A0A1A3MY11)
  (1R,6R)-6-hydroxy-2-succinyl-cyclohexa-2,4-diene-1-carboxylate = 2-succinylbenzoate + H2O [RHEA:10196]
Member: 2-succinyl-5-enolpyruvyl-6-hydroxy-3-cyclohexene-1-carboxylic-acid synthase (EC 2.2.1.9). Genes: menD (A5636_07410, A0A1A3MX37)
  isochorismate + 2-oxoglutarate + H(+) = 5-enolpyruvoyl-6-hydroxy-2-succinyl-cyclohex-3-ene-1-carboxylate + CO2 [RHEA:25593]
Member: 1,4-dihydroxy-2-naphthoyl-CoA synthase (EC 4.1.3.36). Genes: menB (A5636_07195, A0A1A3MY12)
  2-succinylbenzoyl-CoA + H(+) = 1,4-dihydroxy-2-naphthoyl-CoA + H2O [RHEA:26562]
